Organism: Anaeromyxobacter diazotrophicus. Proteins placed by automatic annotation (unreviewed entries).

Member: 3-hydroxyacyl-CoA dehydrogenase (EC 1.1.1.35). Genes: fadJ (AMYX_32080, A0A7I9VR79)
  a (3S)-3-hydroxyacyl-CoA + NAD(+) = a 3-oxoacyl-CoA + NADH + H(+) [RHEA:22432]

Pathway: fatty acid beta-oxidation (lipid metabolism) in Anaeromyxobacter diazotrophicus.
